Two-component system - Thiomicrorhabdus sediminis
KEGG pathway thig02020
Organism: Thiomicrorhabdus sediminis (Prokaryotes > Bacteria > other Gammaproteobacteria > Thiomicrorhabdus)
Projected from a reference pathway through KEGG orthologs, so not all of it need apply to this organism.
Class: Environmental Information Processing > Signal transduction

Two-component signal transduction systems enable bacteria to sense, respond, and adapt to changes in their environment or in their intracellular state. Each two-component system consists of a sensor protein-histidine kinase (HK) and a response regulator (RR). In the prototypical two-component pathway, the sensor HK phosphorylates its own conserved His residue in response to a signal(s) in the environment. Subsequently, the phosphoryl group of HK is transferred onto a specific Asp residue on the RR. The activated RR can then effect changes in cellular physiology, often by regulating gene expression. Two-component pathways thus often enable cells to sense and respond to stimuli by inducing changes in transcription.

## Interactions and regulation (reference wiring, genes placed by orthology)
- Orthophosphate is linked to phoR (relation type not given).
- phoR activates phoB by phosphorylation.
- Nitrogen is linked to FE785_06935 [glnL] and FE785_01050 [ntrY] (relation type not given).
- FE785_01050 [ntrY] activates FE785_01045 [ntrX] by phosphorylation.
- FE785_06935 [glnL] activates FE785_06930 [glnG] by phosphorylation.
- FE785_06930 [glnG] induces expression of glnA/glnT.
- The complex of FE785_03180 [cheA]/FE785_07210 [cheA] + FE785_00980 [mcp] group (FE785_00980 [mcp], FE785_01285 [mcp], FE785_01950 [mcp], FE785_01980 [mcp], FE785_01985 [mcp], FE785_03885 [mcp], FE785_04240 [mcp], FE785_05080 [mcp], FE785_06020 [mcp], FE785_06140 [mcp], FE785_07165 [mcp], FE785_07295 [mcp], FE785_07770 [mcp], FE785_08310 [mcp], FE785_09260 [mcp], FE785_10080 [mcp], FE785_10560 [mcp]) + FE785_04765 [cheW]/FE785_07185 [cheW]/FE785_07205 [cheW] activates FE785_00235 [cheY] group (FE785_00235 [cheY], FE785_06550 [cheY], FE785_07190 [cheY], FE785_07220 [cheY]), FE785_07170 [cheB] and FE785_05840 [cheV]/FE785_07535 [cheV] by phosphorylation.
- FE785_07170 [cheB] inhibits FE785_00980 [mcp] group by demethylation.
- FE785_07175 [cheR] activates FE785_00980 [mcp] group by methylation.
- FE785_07345 [flrA] induces expression of FE785_07340 [flrB].
- FE785_07340 [flrB] activates FE785_07335 [flrC] by phosphorylation.
- FE785_05520 [rpoN] induces expression of FE785_07340 [flrB].
- FE785_00910 [hptB] activates FE785_06660 [hsbR] by phosphorylation.
- FE785_06660 [hsbR] inhibits FE785_06605 [hsbA] by phosphorylation.
- FE785_06605 [hsbA] inhibits flgM.
- flgM inhibits FE785_07225 [fliA].

## Genes
- phoR (FE785_02895): phosphate regulon sensor histidine kinase PhoR [K07636; EC 2.7.13.3]
- phoB (FE785_02890): phosphate regulon transcriptional regulatory protein PhoB [K07657]
- pstS (FE785_02900): phosphate ABC transporter substrate-binding protein PstS family protein [K02040]
- FE785_04795: DegQ family serine endoprotease [K04771; EC 3.4.21.107]
- FE785_03700: efflux RND transporter periplasmic adaptor subunit [K07798]
- FE785_03705: efflux RND transporter permease subunit [K07787]
- FE785_02830: flagellin-like protein [K02406]
- FE785_07375: flagellin FliC [K02406]
- FE785_07380: flagellin FliC [K02406]
- FE785_07385: flagellin FliC [K02406]
- FE785_07390: flagellin FliC [K02406]
- FE785_07225: RNA polymerase sigma factor FliA [K02405]
- FE785_01935: flagellar motor protein MotA [K02556]
- motA (FE785_02015): flagellar motor stator protein MotA [K02556]
- FE785_04055: biopolymer transporter ExbB [K02556]
- FE785_06210: biopolymer transporter ExbB [K02556]
- motA (FE785_07290): flagellar motor stator protein MotA [K02556]
- dnaA (FE785_00005): chromosomal replication initiator protein DnaA [K02313]
- FE785_05505: sensor histidine kinase [K14980; EC 2.7.13.3]
- FE785_04540: OFA family MFS transporter [K08177]
- glnD (FE785_05920): [protein-PII] uridylyltransferase [K00990; EC 2.7.7.59]
- FE785_06935: two-component sensor histidine kinase [K07708; EC 2.7.13.3]
- FE785_06930: nitrogen regulation protein NR(I) [K07712]
- glnA (FE785_02865): type I glutamate--ammonia ligase [K01915; EC 6.3.1.2]
- glnT (FE785_04405): type III glutamate--ammonia ligase [K01915; EC 6.3.1.2]
- FE785_01050: HAMP domain-containing protein [K13598; EC 2.7.13.3]
- FE785_01045: sigma-54-dependent Fis family transcriptional regulator [K13599]
- FE785_05520: RNA polymerase factor sigma-54 [K03092]
- FE785_07175: protein-glutamate O-methyltransferase CheR [K00575; EC 2.1.1.80]
- FE785_00980: HAMP domain-containing protein [K03406]
- FE785_01285: HAMP domain-containing protein [K03406]
- FE785_01950: hypothetical protein [K03406]
- FE785_01980: hypothetical protein [K03406]
- FE785_01985: PAS domain-containing protein [K03406]
- FE785_03885: HAMP domain-containing protein [K03406]
- FE785_04240: PAS domain-containing protein [K03406]
- FE785_05080: HAMP domain-containing protein [K03406]
- FE785_06020: HAMP domain-containing protein [K03406]
- FE785_06140: methyl-accepting chemotaxis protein [K03406]
- FE785_07165: chemotaxis protein [K03406]
- FE785_07295: chemotaxis protein [K03406]
- FE785_07770: HAMP domain-containing protein [K03406]
- FE785_08310: methyl-accepting chemotaxis protein [K03406]
- FE785_09260: HAMP domain-containing protein [K03406]
- FE785_10080: HAMP domain-containing protein [K03406]
- FE785_10560: methyl-accepting chemotaxis protein [K03406]
- FE785_04765: purine-binding chemotaxis protein CheW [K03408]
- FE785_07185: purine-binding chemotaxis protein CheW [K03408]
- FE785_07205: chemotaxis protein CheW [K03408]
- FE785_03180: chemotaxis protein CheA [K03407; EC 2.7.13.3]
- FE785_07210: chemotaxis protein CheA [K03407; EC 2.7.13.3]
- FE785_00235: response regulator [K03413]
- FE785_06550: response regulator [K03413]
- FE785_07190: response regulator [K03413]
- FE785_07220: response regulator [K03413]
- FE785_07170: chemotaxis response regulator protein-glutamate methylesterase [K03412; EC 3.1.1.61, 3.5.1.44]
- FE785_05840: chemotaxis protein CheV [K03415]
- FE785_07535: chemotaxis protein CheV [K03415]
- FE785_10075: TRAP transporter substrate-binding protein [K11688]
- FE785_00755: TRAP transporter small permease subunit [K11689]
- FE785_00750: TRAP transporter large permease subunit [K11690]
- FE785_07345: sigma-54-dependent Fis family transcriptional regulator [K10941]
- FE785_07340: PAS domain-containing protein [K10942; EC 2.7.13.3]
- FE785_07335: sigma-54-dependent Fis family transcriptional regulator [K10943]
- petA (FE785_02730): ubiquinol-cytochrome c reductase iron-sulfur subunit [K00411; EC 7.1.1.8]
- FE785_02735: cytochrome bc complex cytochrome b subunit [K00412]
- FE785_02740: cytochrome c1 [K00413]
- ccoN (FE785_00860): cytochrome-c oxidase, cbb3-type subunit I [K00404; EC 7.1.1.9]
- ccoO (FE785_00865): cytochrome-c oxidase, cbb3-type subunit II [K00405]
- ccoP (FE785_00875): cytochrome-c oxidase, cbb3-type subunit III [K00406]
- FE785_03710: TolC family protein [K12340]
- FE785_06000: TolC family outer membrane protein [K12340]
- FE785_08840: TolC family protein [K12340]
- FE785_02310: hypothetical protein [K01991]
- FE785_04105: low molecular weight phosphotyrosine protein phosphatase [K25307; EC 3.1.3.48]
- FE785_02265: UDP-N-acetylglucosamine 2-epimerase (non-hydrolyzing) [K01791; EC 5.1.3.14]
- FE785_00910: Hpt domain-containing protein [K20976]
- FE785_06660: fused response regulator/phosphatase [K20977]
- FE785_06605: STAS domain-containing protein [K20978]
- flgM (FE785_07545): flagellar biosynthesis anti-sigma factor FlgM [K02398]
